# Monobactam biosynthesis - Sphingobacterium multivorum
KEGG pathway smui00261
Organism: Sphingobacterium multivorum (Prokaryotes > Bacteria > Bacteroidota > Sphingobacterium)
Projected from a reference pathway through KEGG orthologs, so not all of it need apply to this organism.
Class: Metabolism > Biosynthesis of other secondary metabolites

Monobactams are beta-lactam antibiotics containing a monocyclic beta-lactam nucleus, which is structurally different from penicillin and cephalosporin core structures with another fused ring. This diagram shows biosynthesis of nocardicin A, a naturally occurring monobactam, via the pentapeptide formed by condensation of L-4-hydroxyphenylglycine (L-pHPG), L-arginine and L-serine. Other naturally occurring monobactams are also shown but the biosynthetic pathway is not yet fully characterized. Sulfazecin and other 3-aminomonobactamic acid derivatives are derived from serine or threonine, and tabtoxinine-beta-lactam is a phytotoxin. Aztreonam, a synthetic monobactam originally isolated as SQ 26,180 from Chromobacterium violaceum, is the first clinically used monobactam.

## Reactions
* L-Aspartate => 4-Phospho-L-aspartate. ATP + L-Aspartate <=> ADP + 4-Phospho-L-aspartate (R00480, EC 2.7.2.4). Catalysed by aspartate kinase: I6J00_00390, I6J00_03430; bifunctional aspartokinase / homoserine dehydrogenase 1: thrA (I6J00_13000).
* Sulfate => Adenylyl sulfate. ATP + Sulfate <=> Diphosphate + Adenylyl sulfate (R00529, EC 2.7.7.4). Catalysed by sulfate adenylyltransferase subunit 1: I6J00_03480; sulfate adenylyltransferase subunit 2: cysD (I6J00_03485).
* Pyruvate + L-Aspartate 4-semialdehyde => (2S,4S)-4-Hydroxy-2,3,4,5-tetrahydrodipicolinate. L-Aspartate 4-semialdehyde + Pyruvate <=> (2S,4S)-4-Hydroxy-2,3,4,5-tetrahydrodipicolinate + H2O (R10147, EC 4.3.3.7). Catalysed by 4-hydroxy-tetrahydrodipicolinate synthase: I6J00_11930.
* (2S,4S)-4-Hydroxy-2,3,4,5-tetrahydrodipicolinate => 2,3,4,5-Tetrahydrodipicolinate. 2,3,4,5-Tetrahydrodipicolinate + NAD+ + H2O <=> (2S,4S)-4-Hydroxy-2,3,4,5-tetrahydrodipicolinate + NADH + H+ (R04198, EC 1.17.1.8). Catalysed by 4-hydroxy-tetrahydrodipicolinate reductase: I6J00_06905, dapB (I6J00_14885).
* (2S,4S)-4-Hydroxy-2,3,4,5-tetrahydrodipicolinate => 2,3,4,5-Tetrahydrodipicolinate. 2,3,4,5-Tetrahydrodipicolinate + NADP+ + H2O <=> (2S,4S)-4-Hydroxy-2,3,4,5-tetrahydrodipicolinate + NADPH + H+ (R04199, EC 1.17.1.8). Catalysed by 4-hydroxy-tetrahydrodipicolinate reductase: I6J00_06905, dapB.

## Other genes on the map
* I6J00_15295: aspartate-semialdehyde dehydrogenase [K00133; EC 1.2.1.11]

## Compounds on the reference map, across all species
S-Adenosyl-L-methionine; Pyruvate; L-Aspartate; Sulfate; L-Arginine; L-Serine; L-Tyrosine; L-Threonine; Adenylyl sulfate; L-Aspartate 4-semialdehyde; Isonocardicin A; 3-(4-Hydroxyphenyl)pyruvate; Nocardicin E; Nocardicin A; 4-Phospho-L-aspartate; (S)-4-Hydroxymandelate; 4-Hydroxyphenylglyoxylate; 2,3,4,5-Tetrahydrodipicolinate; N-Acetyl-L-2-amino-6-oxopimelate; L-4-Hydroxyphenylglycine; SQ 26180; Nocardicin C; Isonocardicin C; Nocardicin G; (2S,4S)-4-Hydroxy-2,3,4,5-tetrahydrodipicolinate; C20911; C20912; C20913; C20914; C20915; C20916; Tabtoxin; Tabtoxinine-beta-lactam; Isotabtoxin; Tabtoxinine-delta-lactam; N1-Acetyl-tabtoxinine-beta-lactam; Sulfazecin; MM 42842; 3alpha-Hydroxy-3-aminoacylmonobactamic acid

## Related pathways
* Alanine, aspartate and glutamate metabolism; Glycine, serine and threonine metabolism; Lysine biosynthesis; Phenylalanine, tyrosine and tryptophan biosynthesis
